A KEGG organism pathway
Organism: Mastomys coucha (southern multimammate mouse) (Eukaryotes > Animals > Mammals > Rodents)
The steps and any description are KEGG's general ones. This genome's genes are matched to them by orthology.

[Interactions and regulation (reference wiring, genes placed by orthology)]
* Key: -> activation, -| inhibition, => induced expression, =| repressed expression, --- binding, -+- dissociation, ..> indirect effect, -/- lost interaction, ... state change.
* Clta/Cltb/Cltc --- Ap2a1 group (Ap2a1, Ap2a2, Ap2b1, Ap2m1, Ap2s1, 116104007 [AP2S1])
* Rab3a --- Rims1
* Stxbp1 --- Stx1a group (Stx1a, Stx2, Stx1b, Stx3, 116091000 [STX1B_2_3])
* Stx1a group --- Snap25
* Vamp2 --- Stx1a group
* Calcium cation --- Syt1
* Stx1a group --- Vamp2

[Genes]
* 116067850: voltage-dependent calcium channel P/Q type alpha-1A [K04344]
* Cplx1 (116068099): complexin-1 [K15294]
* Atp6v0a2 (116068441): V-type proton ATPase 116 kDa subunit a [K02154]
* Stx2 (116068473): syntaxin-2 isoform X1 [K08486]
* Stx1a (116068522): syntaxin-1A [K04560]
* Atp6v1b2 (116069414): V-type proton ATPase subunit B, brain isoform [K02147]
* Rab3a (116069489): ras-related protein Rab-3A [K07882]
* Unc13a (116069526): protein unc-13 homolog A isoform X1 [K15293]
* Slc6a2 (116069872): sodium-dependent noradrenaline transporter [K05035]
* Atp6v0d1 (116070056): V-type proton ATPase subunit d 1 [K02146]
* Atp6v1g3 (116070370): V-type proton ATPase subunit G 3 [K02152]
* Slc18a1 (116071446): chromaffin granule amine transporter [K08155]
* Cplx3 (116071975): complexin-3 [K15295]
* Dnm2 (116072110): dynamin-2 isoform X1 [K23484; EC 3.6.5.5]
* Unc13c (116072609): protein unc-13 homolog C [K15293]
* Atp6v1g2 (116074659): V-type proton ATPase subunit G 2 [K02152]
* Syt1 (116075838): synaptotagmin-1 isoform X1 [K15290]
* Slc17a8 (116075842): vesicular glutamate transporter 3 [K12302]
* Slc1a6 (116076227): excitatory amino acid transporter 4 [K05617]
* Atp6v0e1 (116077943): V-type proton ATPase subunit e 1 isoform X1 [K02153]
* Atp6v0c (116078194): V-type proton ATPase 16 kDa proteolipid subunit [K02155]
* Vamp2 (116078318): vesicle-associated membrane protein 2 [K13504]
* Slc6a4 (116078330): sodium-dependent serotonin transporter isoform X1 [K05037]
* Ap2b1 (116078714): AP-2 complex subunit beta [K11825]
* Nsf (116079012): vesicle-fusing ATPase [K06027; EC 3.6.4.6]
* Cltc (116079113): clathrin heavy chain 1 isoform X1 [K04646]
* Atp6v0a1 (116079228): V-type proton ATPase 116 kDa subunit a isoform X1 [K02154]
* Atp6v1e2 (116079860): V-type proton ATPase subunit E 2 [K02150]
* Atp6v1d (116080061): V-type proton ATPase subunit D [K02149]
* Atp6v1c2 (116080803): V-type proton ATPase subunit C 2 isoform X1 [K02148]
* Atp6v1c1 (116081555): V-type proton ATPase subunit C 1 [K02148]
* Cplx2 (116081640): complexin-2 [K15294]
* Cltb (116082154): clathrin light chain B isoform X1 [K04645]
* Slc6a3 (116083177): sodium-dependent dopamine transporter [K05036]
* Slc1a3 (116083755): excitatory amino acid transporter 1 isoform X1 [K05614]
* Slc18a3 (116084473): vesicular acetylcholine transporter [K14636]
* Ap2m1 (116085721): AP-2 complex subunit mu [K11826]
* Atp6v1a (116085932): V-type proton ATPase catalytic subunit A [K02145; EC 7.1.2.2]
* Slc6a7 (116087225): sodium-dependent proline transporter [K05040]
* Cplx4 (116087279): complexin-4 [K15295]
* Atp6v1h (116088138): V-type proton ATPase subunit H isoform X1 [K02144]
* Rims1 (116088238): regulating synaptic membrane exocytosis protein 1 isoform X1 [K15291]
* Atp6v0d2 (116088998): V-type proton ATPase subunit d 2 [K02146]
* Cacna1b (116089786): voltage-dependent N-type calcium channel subunit alpha-1B isoform X1 [K04849]
* Dnm1 (116089992): dynamin-1 isoform X1 [K01528; EC 3.6.5.5]
* Stxbp1 (116090017): syntaxin-binding protein 1 isoform X1 [K15292]
* Slc1a2 (116090562): excitatory amino acid transporter 2 isoform X1 [K05613]
* 116091000: syntaxin-3-like [K08486]
* Snap25 (116091007): synaptosomal-associated protein 25 isoform X1 [K18211]
* Slc32a1 (116091309): vesicular inhibitory amino acid transporter [K15015]
* Slc1a7 (116095486): excitatory amino acid transporter 5 isoform X1 [K05618]
* Unc13b (116095885): protein unc-13 homolog B isoform X1 [K15293]
* Clta (116095922): clathrin light chain A isoform X1 [K04644]
* Atp6v1g1 (116096127): V-type proton ATPase subunit G 1 [K02152]
* Slc6a9 (116096505): sodium- and chloride-dependent glycine transporter 1 isoform X1 [K05038]
* Atp6v0b (116096509): V-type proton ATPase 21 kDa proteolipid subunit isoform X1 [K03661]
* Atp6v1f (116098665): V-type proton ATPase subunit F [K02151]
* Atp6v0a4 (116098742): V-type proton ATPase 116 kDa subunit a isoform X1 [K02154]
* Atp6v0e2 (116098857): V-type proton ATPase subunit e 2 isoform X1 [K02153]
* Slc6a11 (116099416): sodium- and chloride-dependent GABA transporter 3 [K05044]
* Slc6a1 (116099417): sodium- and chloride-dependent GABA transporter 1 [K05034]
* Atp6v1e1 (116099516): V-type proton ATPase subunit E 1 [K02150]
* Slc6a13 (116099529): sodium- and chloride-dependent GABA transporter 2 isoform X1 [K05046]
* Slc6a12 (116099530): sodium- and chloride-dependent betaine transporter isoform X1 [K05045]
* Atp6v1b1 (116099943): V-type proton ATPase subunit B, kidney isoform [K02147]
* Ap2s1 (116100285): AP-2 complex subunit sigma [K11827]
* Napa (116101672): alpha-soluble NSF attachment protein isoform X1 [K15296]
* Ap2a1 (116102154): AP-2 complex subunit alpha-1 isoform X1 [K11824]
* Slc17a7 (116102176): vesicular glutamate transporter 1 isoform X1 [K12302]
* Slc6a5 (116102274): sodium- and chloride-dependent glycine transporter 2 isoform X1 [K05038]
* Slc17a6 (116102282): vesicular glutamate transporter 2 isoform X1 [K12302]
* Dnm3 (116102457): dynamin-3 isoform X1 [K01528; EC 3.6.5.5]
* Stx1b (116103034): syntaxin-1B [K08486]
* Ap2a2 (116103231): AP-2 complex subunit alpha-2 isoform X1 [K11824]
* Tcirg1 (116103300): V-type proton ATPase 116 kDa subunit a isoform X1 [K02154]
* Stx3 (116103596): syntaxin-3 isoform X1 [K08486]
* Slc1a1 (116103703): excitatory amino acid transporter 3 [K05612]
* 116104007: AP-2 complex subunit sigma-1 [K11827]
* Slc18a2 (116104058): synaptic vesicular amine transporter isoform X1 [K08155]

[Compounds on the reference map, across all species]
ATP; L-Glutamate; Glycine; Calcium cation; H+; 4-Aminobutanoate; Histamine; L-Noradrenaline; Serotonin; Acetylcholine; Dopamine; Leu-enkephalin

The pathway described above: Synaptic vesicle cycle - Mastomys coucha (southern multimammate mouse)
KEGG pathway mcoc04721
Class: Organismal Systems > Nervous system

Communication between neurons is mediated by the release of neurotransmitter from synaptic vesicles (SVs). At the nerve terminal, SVs cycle through repetitive episodes of exocytosis and endocytosis. SVs are filled with neurotransmitters by active transport. The loaded SVs are then docked at a specialized region of the presynaptic plasma membrane known as the active zone, where they undergo a priming reaction. Upon arrival of an action potential, Ca2+ enters through voltage-gated channels and neurotransmitter is released by exocytosis, usually in less than a millisecond. After fusion, the vesicle is retrieved by endocytosis and reloaded for another round of exocytosis.

[Related pathways]
* Endocytosis; Glutamatergic synapse; Cholinergic synapse; Serotonergic synapse; GABAergic synapse; Dopaminergic synapse
